A KEGG organism pathway
Organism: Paenibacillus lentus (Prokaryotes > Bacteria > Bacilli > Paenibacillus)
Projected from a reference pathway through KEGG orthologs, so not all of it need apply to this organism.

## Genes
- rpsA (EIM92_14125): 30S ribosomal protein S1 [K02945]
- rpsB (EIM92_17685): 30S ribosomal protein S2 [K02967]
- EIM92_07280: 30S ribosomal protein S3 [K02982]
- EIM92_13040: 30S ribosomal protein S4 [K02986]
- EIM92_07335: 30S ribosomal protein S5 [K02988]
- EIM92_04790: 30S ribosomal protein S6 [K02990]
- EIM92_07230: 30S ribosomal protein S7 [K02992]
- EIM92_07320: 30S ribosomal protein S8 [K02994]
- EIM92_07415: 30S ribosomal protein S9 [K02996]
- EIM92_07245: 30S ribosomal protein S10 [K02946]
- EIM92_07385: 30S ribosomal protein S11 [K02948]
- EIM92_07225: 30S ribosomal protein S12 [K02950]
- EIM92_07380: 30S ribosomal protein S13 [K02952]
- EIM92_07315: type Z 30S ribosomal protein S14 [K02954]
- EIM92_17590: 30S ribosomal protein S15 [K02956]
- EIM92_17990: 30S ribosomal protein S16 [K02959]
- EIM92_07295: 30S ribosomal protein S17 [K02961]
- rpsR (EIM92_04800): 30S ribosomal protein S18 [K02963]
- EIM92_07270: 30S ribosomal protein S19 [K02965]
- rpsT (EIM92_12090): 30S ribosomal protein S20 [K02968]
- EIM92_12300: 30S ribosomal protein S21 [K02970]
- EIM92_07190: 50S ribosomal protein L1 [K02863]
- EIM92_07265: 50S ribosomal protein L2 [K02886]
- EIM92_07250: 50S ribosomal protein L3 [K02906]
- EIM92_07255: 50S ribosomal protein L4 [K02926]
- EIM92_07310: 50S ribosomal protein L5 [K02931]
- EIM92_07325: 50S ribosomal protein L6 [K02933]
- EIM92_07200: 50S ribosomal protein L7/L12 [K02935]
- EIM92_04855: 50S ribosomal protein L9 [K02939]
- EIM92_07195: 50S ribosomal protein L10 [K02864]
- rplK (EIM92_07185): 50S ribosomal protein L11 [K02867]
- EIM92_07410: 50S ribosomal protein L13 [K02871]
- EIM92_07300: 50S ribosomal protein L14 [K02874]
- EIM92_07345: 50S ribosomal protein L15 [K02876]
- EIM92_07285: 50S ribosomal protein L16 [K02878]
- EIM92_07395: 50S ribosomal protein L17 [K02879]
- EIM92_07330: 50S ribosomal protein L18 [K02881]
- EIM92_17960: 50S ribosomal protein L19 [K02884]
- EIM92_20345: 50S ribosomal protein L20 [K02887]
- rplU (EIM92_10265): 50S ribosomal protein L21 [K02888]
- rplV (EIM92_07275): 50S ribosomal protein L22 [K02890]
- EIM92_07260: 50S ribosomal protein L23 [K02892]
- EIM92_07305: 50S ribosomal protein L24 [K02895]
- EIM92_10905: 50S ribosomal protein L25 [K02897]
- EIM92_20495: 50S ribosomal protein L25 [K02897]
- EIM92_10275: 50S ribosomal protein L27 [K02899]
- EIM92_13235: 50S ribosomal protein L28 [K02902]
- EIM92_07290: 50S ribosomal protein L29 [K02904]
- EIM92_07340: 50S ribosomal protein L30 [K02907]
- EIM92_04035: 50S ribosomal protein L31 [K02909]
- rpmF (EIM92_18060): 50S ribosomal protein L32 [K02911]
- rpmG (EIM92_07170): 50S ribosomal protein L33 [K02913]
- EIM92_04695: 50S ribosomal protein L34 [K02914]
- EIM92_20350: 50S ribosomal protein L35 [K02916]
- EIM92_07375: 50S ribosomal protein L36 [K02919]
- EIM92_07220: 50S ribosomal protein L7ae-like protein [K07590]
- EIM92_07365: hypothetical protein [K02875]
- EIM92_04285: 16S ribosomal RNA [K01977]
- EIM92_10325: 16S ribosomal RNA [K01977]
- EIM92_04630: 16S ribosomal RNA [K01977]
- EIM92_07470: 16S ribosomal RNA [K01977]
- EIM92_08335: 16S ribosomal RNA [K01977]
- EIM92_23450: 16S ribosomal RNA [K01977]
- EIM92_07050: 16S ribosomal RNA [K01977]
- EIM92_03995: 16S ribosomal RNA [K01977]
- EIM92_10330: 23S ribosomal RNA [K01980]
- EIM92_23445: 23S ribosomal RNA [K01980]
- EIM92_07060: 23S ribosomal RNA [K01980]
- EIM92_04625: 23S ribosomal RNA [K01980]
- EIM92_04280: 23S ribosomal RNA [K01980]
- EIM92_07475: 23S ribosomal RNA [K01980]
- EIM92_08355: 23S ribosomal RNA [K01980]
- EIM92_03975: 23S ribosomal RNA [K01980]
- rrf (EIM92_04620): 5S ribosomal RNA [K01985]
- rrf (EIM92_03990): 5S ribosomal RNA [K01985]
- rrf (EIM92_04275): 5S ribosomal RNA [K01985]
- rrf (EIM92_07065): 5S ribosomal RNA [K01985]
- rrf (EIM92_07480): 5S ribosomal RNA [K01985]
- rrf (EIM92_08340): 5S ribosomal RNA [K01985]
- rrf (EIM92_10335): 5S ribosomal RNA [K01985]
- rrf (EIM92_23440): 5S ribosomal RNA [K01985]

This pathway is Ribosome - Paenibacillus lentus.
KEGG pathway plen03010
Class: Genetic Information Processing > Translation
